CTP biosynthesis via salvage pathway in Acromyrmex insinuator

Class: Pyrimidine metabolism. Proteins placed by automatic annotation (unreviewed entries).

Sub-pathway: CTP from cytidine
Step 1 of 3: uridine/cytidine kinase (EC 2.7.1.48). Genes: G6Z75_0013933 (A0A836J9Q6)
  uridine + ATP = UMP + ADP + H(+) [RHEA:16825]
  cytidine + ATP = CMP + ADP + H(+) [RHEA:24674]
Step 1 of 3: uridine/cytidine kinase (EC 2.7.1.48). Genes: Uckl1 (G6Z75_0005703, A0A836F9R7)
  cytidine + ATP = CMP + ADP + H(+) [RHEA:24674]
  uridine + ATP = UMP + ADP + H(+) [RHEA:16825]
